Coenzyme A biosynthesis in Lentilactobacillus curieae

Class: Cofactor biosynthesis. Proteins placed by automatic annotation (unreviewed entries).

Sub-pathway: CoA from (R)-pantothenate
Step 1 of 5: pantothenate kinase (EC 2.7.1.33). Genes: coaA (PL11_006140, A0A1S6QIV9)
  (R)-pantothenate + ATP = (R)-4'-phosphopantothenate + ADP + H(+) [RHEA:16373]
Step 3 of 5: phosphopantothenoylcysteine decarboxylase (EC 4.1.1.36); phosphopantothenate--cysteine ligase (CTP) (EC 6.3.2.5). Genes: coaBC (PL11_008805, A0A1S6QK94)
  N-[(R)-4-phosphopantothenoyl]-L-cysteine + H(+) = (R)-4'-phosphopantetheine + CO2 [RHEA:16793]
  (R)-4'-phosphopantothenate + L-cysteine + CTP = N-[(R)-4-phosphopantothenoyl]-L-cysteine + CMP + diphosphate + H(+) [RHEA:19397]
Step 4 of 5: pantetheine-phosphate adenylyltransferase (EC 2.7.7.3). Genes: coaD (PL11_000560, A0A1S6QG03)
  (R)-4'-phosphopantetheine + ATP + H(+) = 3'-dephospho-CoA + diphosphate [RHEA:19801]
Step 5 of 5: dephospho-CoA kinase (EC 2.7.1.24). Genes: coaE (PL11_008470, A0A1S6QK13)
  3'-dephospho-CoA + ATP = ADP + CoA + H(+) [RHEA:18245]
